Isomerases: intramolecular transferases (EC 5.4) in the metabolic network rhea_ASPFU of Aspergillus fumigatus (strain ATCC MYA-4609 / CBS 101355 / FGSC A1100 / Af293) (Neosartorya fumigata)

- 9,12-octadecadienoate 8-hydroperoxide 8R-isomerase: (8R,9Z,12Z)-8-hydroperoxyoctadeca-9,12-dienoate <=> (5S,8R,9Z,12Z)-5,8-dihydroxyoctadeca-9,12-dienoate [generic compartment 1]. Genes: ppoA. EC 5.4.4.5
- lanosterol synthase: lanosterol <=> (S)-2,3-epoxysqualene [generic compartment 1]. Genes: erg7 or erg7B. EC 5.4.99.7
- phosphoglucomutase (alpha-D-glucose-1,6-bisphosphate-dependent): alpha-D-glucose 6-phosphate <=> alpha-D-glucose 1-phosphate [generic compartment 1]. Genes: pgmA. EC 5.4.2.2
- protostadienol synthase: (17Z)-protosta-17(20),24-dien-3beta-ol <=> (S)-2,3-epoxysqualene [generic compartment 1]. Genes: osc3. EC 5.4.99.32
